Organism: Homo sapiens
Evidence: text mining, prediction, high-throughput screens or automatic expansion of pathway diagrams; not curated as such by hand

Text-mined or predicted regulation:
1. Transcription factors without a cited paper, each regulates transcription of [this gene product]: CEBPA, CTCF, E2F4, ESR1, ETS1, FOS, FOXA1, GATA3, HNF4A, MITF, STAT1, TAL1, TFAP2C [PAZAR, DoRothEA confidence D]; MAX, USF1 [ENCODE-proximal]; TP53 [ARACNe-GTEx, IntAct, DoRothEA confidence D]

Target: SPRING1
Identifier: Q9H741
Protein name: SREBP regulating gene protein